Protein biosynthesis > aminoacyl-tRNA synthetase activities > lysine-tRNA ligase
Magnolia biondii, MapMan bin assignment (PLAZA 5.0)

Identifier: 17.2.13
Parent bin: Protein biosynthesis > aminoacyl-tRNA synthetase activities

Genes assigned to this bin (2):
- MBI06_g35964_MAGBIO
- MBI07_g05483_MAGBIO
